Caffeine metabolism - Parastagonospora nodorum
KEGG pathway pno00232
Organism: Parastagonospora nodorum (Eukaryotes > Fungi > Ascomycetes > Dothideomycetes)
Projected from a reference pathway through KEGG orthologs, so not all of it need apply to this organism.
Class: Metabolism > Biosynthesis of other secondary metabolites

[Reactions]
* 1-Methylxanthine => 1-Methyluric acid. 1-Methylxanthine + H2O + Oxygen <=> 1-Methyluric acid + Hydrogen peroxide (R07942, EC 1.17.3.2). Catalysed by xanthine dehydrogenase/oxidase: SNOG_07509, SNOG_04191.
* 1,3,7-Trimethyluric acid => 3,6,8-Trimethylallantoin. 1,3,7-Trimethyluric acid + Oxygen + 2 H2O <=> 3,6,8-Trimethylallantoin + CO2 + Hydrogen peroxide (R07981, EC 1.7.3.3). Catalysed by urate oxidase: SNOG_08332.
* 1,7-Dimethylxanthine => 1,7-Dimethyluric acid. 1,7-Dimethylxanthine + Oxygen + H2O <=> 1,7-Dimethyluric acid + Hydrogen peroxide (R07977, EC 1.17.3.2). Catalysed by xanthine dehydrogenase/oxidase: SNOG_07509, SNOG_04191.
* Theobromine => 3,7-Dimethyluric acid. Theobromine + H2O + Oxygen <=> 3,7-Dimethyluric acid + Hydrogen peroxide (R07978, EC 1.17.3.2). Catalysed by xanthine dehydrogenase/oxidase: SNOG_07509, SNOG_04191.
* 7-Methylxanthine => 7-Methyluric acid. 7-Methylxanthine + Oxygen + H2O <=> 7-Methyluric acid + Hydrogen peroxide (R07979, EC 1.17.3.2). Catalysed by xanthine dehydrogenase/oxidase: SNOG_07509, SNOG_04191.
